D-Amino acid metabolism - Hylobates moloch (silvery gibbon)
KEGG pathway hmh00470
Organism: Hylobates moloch (silvery gibbon) (Eukaryotes > Animals > Mammals > Primates)
Genes are placed on KEGG's reference pathway by orthology. The organism may not use every step.
Class: Metabolism > Metabolism of other amino acids

Reactions:
* cis-4-Hydroxy-D-proline => 1-Pyrroline-4-hydroxy-2-carboxylate. cis-4-Hydroxy-D-proline + Oxygen <=> 1-Pyrroline-4-hydroxy-2-carboxylate + Hydrogen peroxide (R04221, EC 1.4.3.3). Catalysed by D-amino-acid oxidase: DAO (116477976).
* D-Ornithine => 5-Amino-2-oxopentanoic acid. D-Ornithine + H2O + Oxygen <=> 5-Amino-2-oxopentanoic acid + Ammonia + Hydrogen peroxide (R02457, EC 1.4.3.3). Catalysed by D-amino-acid oxidase: DAO.
* D-Arginine => 5-Guanidino-2-oxopentanoate. D-Arginine + H2O + Oxygen <=> 5-Guanidino-2-oxopentanoate + Ammonia + Hydrogen peroxide (R02923, EC 1.4.3.3). Catalysed by D-amino-acid oxidase: DAO.
* D-Aspartate => Oxaloacetate. D-Aspartate + H2O + Oxygen <=> Oxaloacetate + Ammonia + Hydrogen peroxide (R00359, EC 1.4.3.1). Catalysed by D-aspartate oxidase: DDO (116470885).
* D-Glutamine => D-Glutamate. D-Glutamine + H2O <=> D-Glutamate + Ammonia (R01579, EC 3.5.1.2). Catalysed by glutaminase: GLS2 (116480904), GLS (116810531).
* D-Glutamate => 5-Oxo-D-proline. D-Glutamate <=> 5-Oxo-D-proline + H2O (R01583, EC 4.2.1.48). Catalysed by D-glutamate cyclase: DGLUCY (116456096).
* L-Serine <=> D-Serine (R00589, EC 5.1.1.18). Catalysed by serine racemase: SRR (116458466).
* D-Proline => 1-Pyrroline-2-carboxylate. D-Proline + Oxygen <=> 1-Pyrroline-2-carboxylate + Hydrogen peroxide (R02894, EC 1.4.3.3). Catalysed by D-amino-acid oxidase: DAO.

Compounds on the reference map, across all species:
Pyruvate; L-Glutamate; 2-Oxoglutarate; Oxaloacetate; Glycine; L-Alanine; L-Lysine; L-Aspartate; L-Arginine; L-Glutamine; L-Serine; L-Methionine; L-Ornithine; L-Phenylalanine; Acetaldehyde; L-Cysteine; D-Alanine; Putrescine; L-Histidine; L-Proline; Phenylpyruvate; L-Threonine; D-Glutamate; D-Aspartate; 5-Aminopentanoate; 2,5-Dioxopentanoate; D-Ornithine; N-Acetyl-L-glutamate; LL-2,6-Diaminoheptanedioate; meso-2,6-Diaminoheptanedioate; UDP-N-acetylmuramoyl-L-alanyl-D-glutamate; D-Lysine; D-Serine; D-Proline; D-Arginine; D-Cysteine; D-Glutamine; D-Threonine; D-Methionine; D-Alanyl-D-alanine; 5-Amino-2-oxopentanoic acid; Hydroxyproline; 4-Methylthio-2-oxobutanoic acid; Bacitracin; Cadaverine; D-Lombricine; 5-Oxo-D-proline; D-Phenylalanine; N-Phospho-D-lombricine; 6-Amino-2-oxohexanoate; 2-Amino-4-oxopentanoic acid; cis-4-Hydroxy-D-proline; 1-Pyrroline-2-carboxylate; 5-Guanidino-2-oxopentanoate; 5-D-Glutamyl-D-glutamyl-peptide; (2R,4S)-2,4-Diaminopentanoate; O-D-Alanyl-poly(ribitol phosphate); 1-Pyrroline-4-hydroxy-2-carboxylate; D-Alanyl-alanyl-poly(glycerolphosphate); (2R,5S)-2,5-Diaminohexanoate; N-Acetyl-D-phenylalanine; 2-Amino-5-oxohexanoate; Linatine; 2-Oxo-4-hydroxy-5-aminovalerate; Pyrrole-2-carboxylate; D-Histidine; Staphylopine; (2S)-2-Amino-4-{[(1R)-1-carboxy-2-(1H-imidazol-4-yl)ethyl]amino}butanoate; N-Acetyl-D-glutamate

Related pathways:
* Glycolysis / Gluconeogenesis; Citrate cycle (TCA cycle); Alanine, aspartate and glutamate metabolism; Glycine, serine and threonine metabolism; Cysteine and methionine metabolism; Lysine degradation; Arginine and proline metabolism; Histidine metabolism; Phenylalanine metabolism; Pyruvate metabolism
